Cell cycle organisation > organellar DNA replication > type-Ia DNA topoisomerase
Sorghum bicolor, MapMan bin assignment (PLAZA 5.0)

Identifier: 13.5.4
Parent bin: Cell cycle organisation > organellar DNA replication

Genes assigned to this bin (1):
- LOC8070880 (DNA topoisomerase 1)
